Gut microbiome atlas model msp_1175: Starch and sucrose metabolism
Organism: unclassified Clostridiales 2 (metagenomic species pangenome msp_1175)
8 reactions.
The model file names no subsystems; reactions are grouped by the subsystem or pathway that their identifiers have in BiGG, VMH, KEGG or MetaCyc, so a group may be only a fragment of its pathway.

1. Dextrin 6-alpha-D-glucanohydrolase (rxn06094), EC 3.2.1.33
   H2O + Starch => D-Glucose + Amylose  (cytosol)

2. Amylomaltase (maltotriose) (rxn08126), EC 2.4.1.25
   Maltose + Amylotriose <=> D-Glucose + Maltotetraose  (cytosol)

3. Amylomaltase (maltotetraose) (rxn08127), EC 2.4.1.25
   Maltose + Maltotetraose <=> D-Glucose + Maltopentaose  (cytosol)

4. Amylomaltase (maltopentaose) (rxn08128), EC 2.4.1.25
   Maltose + Maltopentaose <=> D-Glucose + Maltohexaose  (cytosol)

5. 1,4-alpha-D-Glucan:orthophosphate alpha-D-glucosyltransferase (rxn06096), EC 2.4.1.1
   Phosphate + H+ + Starch <=> Glucose-1-phosphate + Amylose  (cytosol)

6. ATP:alpha-D-glucose-1-phosphate adenyltransferase (rxn00695), EC 2.7.7.27
   ATP + Glucose-1-phosphate <=> PPi + ADPglucose  (cytosol)

7. CTP:D-glucose-1-phosphate cytidylyltransferase (rxn00702), EC 2.7.7.33
   CTP + Glucose-1-phosphate <=> PPi + CDP-glucose  (cytosol)

8. Protein-N(pai)-phosphohistidine:sugar N(pai)-phosphotransferase (rxn06592), EC 2.7.1.69
   H+ + Maltose + Protein N-pros-phosphohistidine => maltose-6-phosphate + Protein histidine  (cytosol)